Pathway: Purine metabolism - Sarcophilus harrisii (Tasmanian devil)
KEGG pathway shr00230
Organism: Sarcophilus harrisii (Tasmanian devil) (Eukaryotes > Animals > Mammals > other Metatheria)
Projected from a reference pathway through KEGG orthologs, so not all of it need apply to this organism.
Class: Metabolism > Nucleotide metabolism

De novo purine biosynthesis, PRPP + glutamine => IMP (module M00048, complete in this genome)
(1) 5-Phospho-alpha-D-ribose 1-diphosphate + L-Glutamine => 5-Phosphoribosylamine. 5-Phosphoribosylamine + Diphosphate + L-Glutamate <=> L-Glutamine + 5-Phospho-alpha-D-ribose 1-diphosphate + H2O (R01072, EC 2.4.2.14). Catalysed by amidophosphoribosyltransferase: PPAT (100923283).
(2) 5-Phosphoribosylamine => 5'-Phosphoribosylglycinamide. ATP + 5-Phosphoribosylamine + Glycine <=> ADP + Orthophosphate + 5'-Phosphoribosylglycinamide (R04144, EC 6.3.4.13). Catalysed by phosphoribosylamine--glycine ligase / phosphoribosylglycinamide formyltransferase / phosphoribosylformylglycinamidine cyclo-ligase: GART (100925249).
(3) 5'-Phosphoribosylglycinamide => 5'-Phosphoribosyl-N-formylglycinamide. 10-Formyltetrahydrofolate + 5'-Phosphoribosylglycinamide <=> Tetrahydrofolate + 5'-Phosphoribosyl-N-formylglycinamide (R04325, EC 2.1.2.2). Catalysed by phosphoribosylamine--glycine ligase / phosphoribosylglycinamide formyltransferase / phosphoribosylformylglycinamidine cyclo-ligase: GART.
(4) 5'-Phosphoribosyl-N-formylglycinamide => 2-(Formamido)-N1-(5'-phosphoribosyl)acetamidine. ATP + 5'-Phosphoribosyl-N-formylglycinamide + L-Glutamine + H2O <=> ADP + Orthophosphate + 2-(Formamido)-N1-(5'-phosphoribosyl)acetamidine + L-Glutamate (R04463, EC 6.3.5.3). Catalysed by phosphoribosylformylglycinamidine synthase: PFAS (100933741).
(5) 2-(Formamido)-N1-(5'-phosphoribosyl)acetamidine => Aminoimidazole ribotide. ATP + 2-(Formamido)-N1-(5'-phosphoribosyl)acetamidine <=> ADP + Orthophosphate + Aminoimidazole ribotide (R04208, EC 6.3.3.1). Catalysed by phosphoribosylamine--glycine ligase / phosphoribosylglycinamide formyltransferase / phosphoribosylformylglycinamidine cyclo-ligase: GART.
(6) Aminoimidazole ribotide => 5-Carboxyamino-1-(5-phospho-D-ribosyl)imidazole. Reaction R07404. No gene is listed for this step.
(7) 5-Carboxyamino-1-(5-phospho-D-ribosyl)imidazole <=> 1-(5-Phospho-D-ribosyl)-5-amino-4-imidazolecarboxylate. Reaction R07405. No gene is listed for this step.
Alternative to steps 6-7: Aminoimidazole ribotide <=> 1-(5-Phospho-D-ribosyl)-5-amino-4-imidazolecarboxylate. 1-(5-Phospho-D-ribosyl)-5-amino-4-imidazolecarboxylate <=> Aminoimidazole ribotide + CO2 (R04209, EC 4.1.1.21). Catalysed by phosphoribosylaminoimidazole carboxylase / phosphoribosylaminoimidazole-succinocarboxamide synthase: PAICS (100923019).
(8) 1-(5-Phospho-D-ribosyl)-5-amino-4-imidazolecarboxylate <=> 1-(5'-Phosphoribosyl)-5-amino-4-(N-succinocarboxamide)-imidazole. ATP + 1-(5-Phospho-D-ribosyl)-5-amino-4-imidazolecarboxylate + L-Aspartate <=> ADP + Orthophosphate + 1-(5'-Phosphoribosyl)-5-amino-4-(N-succinocarboxamide)-imidazole (R04591, EC 6.3.2.6). Catalysed by phosphoribosylaminoimidazole carboxylase / phosphoribosylaminoimidazole-succinocarboxamide synthase: PAICS.
(9) 1-(5'-Phosphoribosyl)-5-amino-4-(N-succinocarboxamide)-imidazole <=> 1-(5'-Phosphoribosyl)-5-amino-4-imidazolecarboxamide. 1-(5'-Phosphoribosyl)-5-amino-4-(N-succinocarboxamide)-imidazole <=> Fumarate + 1-(5'-Phosphoribosyl)-5-amino-4-imidazolecarboxamide (R04559, EC 4.3.2.2). Catalysed by adenylosuccinate lyase: ADSL (100915524).
(10) 1-(5'-Phosphoribosyl)-5-amino-4-imidazolecarboxamide => 1-(5'-Phosphoribosyl)-5-formamido-4-imidazolecarboxamide. 10-Formyltetrahydrofolate + 1-(5'-Phosphoribosyl)-5-amino-4-imidazolecarboxamide <=> Tetrahydrofolate + 1-(5'-Phosphoribosyl)-5-formamido-4-imidazolecarboxamide (R04560, EC 2.1.2.3). Catalysed by phosphoribosylaminoimidazolecarboxamide formyltransferase / IMP cyclohydrolase: ATIC (100928290).
(11) 1-(5'-Phosphoribosyl)-5-formamido-4-imidazolecarboxamide <=> IMP. IMP + H2O <=> 1-(5'-Phosphoribosyl)-5-formamido-4-imidazolecarboxamide (R01127, EC 3.5.4.10). Catalysed by phosphoribosylaminoimidazolecarboxamide formyltransferase / IMP cyclohydrolase: ATIC.

Adenine ribonucleotide degradation, AMP => Urate (module M00958, complete in this genome)
(1) AMP => IMP. AMP + H2O <=> IMP + Ammonia (R00181, EC 3.5.4.6). Catalysed by AMP deaminase: AMPD3 (100917973), AMPD1 (100926149), AMPD2 (100929243).
(2) IMP => Inosine. IMP + H2O <=> Inosine + Orthophosphate (R01126, EC 3.1.3.5). Catalysed by 5'-nucleotidase: NT5C2 (100915711), NT5C1A (100916551), 100920609, NT5C (100920735), NT5DC4 (100921829), NT5C1B (100926533), NT5M (100934587); 5'-nucleotidase: NT5E (100914136).
(3) From the substrate of step 1: AMP => Adenosine. AMP + H2O <=> Adenosine + Orthophosphate (R00183, EC 3.1.3.5). Catalysed by 5'-nucleotidase: NT5C2, NT5C1A, 100920609, NT5C, NT5DC4, NT5C1B, NT5M; 5'-nucleotidase: NT5E.
(4) Adenosine => Inosine. Adenosine + H2O <=> Inosine + Ammonia (R01560, EC 3.5.4.4). Catalysed by adenosine deaminase: ADA (100914255); purine-nucleoside/S-methyl-5'-thioadenosine phosphorylase / adenosine deaminase: LACC1 (100922377); adenosine deaminase CECR1: ADA2 (100926767).
(5) Inosine <=> Hypoxanthine. Inosine + Orthophosphate <=> Hypoxanthine + alpha-D-Ribose 1-phosphate (R01863, EC 2.4.2.1). Catalysed by purine-nucleoside phosphorylase: PNP (100931459); purine-nucleoside/S-methyl-5'-thioadenosine phosphorylase / adenosine deaminase: LACC1.
(6) Hypoxanthine => Xanthine. Hypoxanthine + NAD+ + H2O <=> Xanthine + NADH + H+ (R01768, EC 1.17.1.4). Catalysed by xanthine dehydrogenase/oxidase: XDH (100933358). Alternatively: Hypoxanthine + Oxygen + H2O <=> Xanthine + Hydrogen peroxide (R01769, EC 1.17.3.2). Catalysed by xanthine dehydrogenase/oxidase: XDH.
(7) Xanthine => Urate. Xanthine + NAD+ + H2O <=> Urate + NADH + H+ (R02103, EC 1.17.1.4). Catalysed by xanthine dehydrogenase/oxidase: XDH. Alternatively: Xanthine + H2O + Oxygen <=> Urate + Hydrogen peroxide (R02107, EC 1.17.3.2). Catalysed by xanthine dehydrogenase/oxidase: XDH.

Purine degradation, xanthine => urea (module M00546, complete in this genome)
(1) Xanthine => Urate. Reaction R02103 (XDH), as in step 7 of module M00958. Alternatively: Reaction R02107 (XDH), as in step 7 of module M00958.
(2) Urate => 5-Hydroxyisourate. Urate + Oxygen + H2O <=> 5-Hydroxyisourate + Hydrogen peroxide (R02106, EC 1.7.3.3). Catalysed by urate oxidase: 100917431.
(3) 5-Hydroxyisourate => 5-Hydroxy-2-oxo-4-ureido-2,5-dihydro-1H-imidazole-5-carboxylate. 5-Hydroxyisourate + H2O <=> 5-Hydroxy-2-oxo-4-ureido-2,5-dihydro-1H-imidazole-5-carboxylate (R06601, EC 3.5.2.17). Catalysed by 5-hydroxyisourate hydrolase: 116420958.
(4) 5-Hydroxy-2-oxo-4-ureido-2,5-dihydro-1H-imidazole-5-carboxylate => (S)-Allantoin. 5-Hydroxy-2-oxo-4-ureido-2,5-dihydro-1H-imidazole-5-carboxylate <=> (S)-Allantoin + CO2 (R06604, EC 4.1.1.97). Catalysed by 2-oxo-4-hydroxy-4-carboxy-5-ureidoimidazoline decarboxylase: URAD (100926820).
(5) (S)-Allantoin <=> Allantoate. (S)-Allantoin + H2O <=> Allantoate (R02425, EC 3.5.2.5). Catalysed by allantoinase: 100925002.
(6) Allantoate <=> Urea. Allantoate + H2O <=> (S)-Ureidoglycolate + Urea (R02422, EC 3.5.3.4). Catalysed by allantoicase: ALLC (100933096).

Adenine ribonucleotide biosynthesis, IMP => ADP,ATP (module M00049, complete in this genome)
(1) IMP => N6-(1,2-Dicarboxyethyl)-AMP. GTP + IMP + L-Aspartate <=> GDP + Orthophosphate + N6-(1,2-Dicarboxyethyl)-AMP (R01135, EC 6.3.4.4). Catalysed by adenylosuccinate synthase: ADSS1 (100918508), ADSS2 (100933408).
(2) N6-(1,2-Dicarboxyethyl)-AMP => AMP. N6-(1,2-Dicarboxyethyl)-AMP <=> Fumarate + AMP (R01083, EC 4.3.2.2). Catalysed by adenylosuccinate lyase: ADSL.
(3) AMP <=> ADP. ATP + AMP <=> 2 ADP (R00127, EC 2.7.4.3). Catalysed by adenylate kinase: 100915270, AK4 (100916727), AK8 (100917900), AK5 (100919607), AK7 (100924618), AK1 (100928249), AK2 (100929821); adenylate kinase: AK6 (100917822); adenylate/nucleoside-diphosphate kinase: AK9 (100920998). Alternatively: Nucleoside triphosphate + AMP <=> NDP + ADP (R00333, EC 2.7.4.10). Catalysed by nucleoside-triphosphate--adenylate kinase: AK3 (100926548).
(4) ADP <=> ATP. ATP + NDP <=> ADP + Nucleoside triphosphate (R00331, EC 2.7.4.6). Catalysed by nucleoside-diphosphate kinase: NME7 (100920041), NME4 (100922794), NME3 (100923320), NME2 (100927269), 105750365, 105750810; adenylate/nucleoside-diphosphate kinase: AK9.

Guanine ribonucleotide biosynthesis, IMP => GDP,GTP (module M00050, complete in this genome)
(1) IMP => Xanthosine 5'-phosphate. IMP + NAD+ + H2O <=> Xanthosine 5'-phosphate + NADH + H+ (R01130, EC 1.1.1.205). Catalysed by IMP dehydrogenase: IMPDH2 (100930685), IMPDH1 (100931512).
(2) Xanthosine 5'-phosphate => GMP. ATP + Xanthosine 5'-phosphate + Ammonia <=> AMP + Diphosphate + GMP (R01230, EC 6.3.5.2). Catalysed by GMP synthase (glutamine-hydrolysing): GMPS (100919507). Alternatively: ATP + Xanthosine 5'-phosphate + L-Glutamine + H2O <=> AMP + Diphosphate + GMP + L-Glutamate (R01231, EC 6.3.5.2). Catalysed by GMP synthase (glutamine-hydrolysing): GMPS.
(3) GMP <=> GDP. ATP + GMP <=> ADP + GDP (R00332, EC 2.7.4.8). Catalysed by guanylate kinase: GUK1 (100933467).
(4) GDP <=> GTP. ATP + GDP <=> ADP + GTP (R00330, EC 2.7.4.6). Catalysed by nucleoside-diphosphate kinase: NME7, NME4, NME3, NME2, 105750365, 105750810; adenylate/nucleoside-diphosphate kinase: AK9.

Guanine ribonucleotide degradation, GMP => Urate (module M00959, complete in this genome)
(1) GMP => Guanosine. GMP + H2O <=> Guanosine + Orthophosphate (R01227, EC 3.1.3.5). Catalysed by 5'-nucleotidase: NT5C2, NT5C1A, 100920609, NT5C, NT5DC4, NT5C1B, NT5M; 5'-nucleotidase: NT5E.
(2) Guanosine <=> Guanine. Guanosine + Orthophosphate <=> Guanine + alpha-D-Ribose 1-phosphate (R02147, EC 2.4.2.1). Catalysed by purine-nucleoside phosphorylase: PNP; purine-nucleoside/S-methyl-5'-thioadenosine phosphorylase / adenosine deaminase: LACC1.
(3) Guanine => Xanthine. Guanine + H2O <=> Xanthine + Ammonia (R01676, EC 3.5.4.3). Catalysed by guanine deaminase: GDA (100931995).
(4) Xanthine => Urate. Reaction R02103 (XDH), as in step 7 of module M00958. Alternatively: Reaction R02107 (XDH), as in step 7 of module M00958.

Deoxyribonucleotide biosynthesis, ADP/GDP/CDP/UDP => dATP/dGTP/dCTP/dUTP (module M00053, complete in this genome)
(1) ADP => dADP. dADP + Thioredoxin disulfide + H2O <=> Thioredoxin + ADP (R02017, EC 1.17.4.1). Catalysed by ribonucleoside-diphosphate reductase subunit M1: RRM1 (100913408); ribonucleoside-diphosphate reductase subunit M2: RRM2B (100914438), RRM2 (100934573).
(2) dADP <=> dATP. ATP + dADP <=> ADP + dATP (R01137, EC 2.7.4.6). Catalysed by nucleoside-diphosphate kinase: NME7, NME4, NME3, NME2, 105750365, 105750810; adenylate/nucleoside-diphosphate kinase: AK9.
(3) New starting compound: GDP => dGDP. dGDP + Thioredoxin disulfide + H2O <=> GDP + Thioredoxin (R02019, EC 1.17.4.1). Catalysed by ribonucleoside-diphosphate reductase subunit M1: RRM1; ribonucleoside-diphosphate reductase subunit M2: RRM2B, RRM2.
(4) dGDP <=> dGTP. ATP + dGDP <=> ADP + dGTP (R01857, EC 2.7.4.6). Catalysed by nucleoside-diphosphate kinase: NME7, NME4, NME3, NME2, 105750365, 105750810; adenylate/nucleoside-diphosphate kinase: AK9.
(5) New starting compound: CDP => dCDP. dCDP + Thioredoxin disulfide + H2O <=> Thioredoxin + CDP (R02024, EC 1.17.4.1). Catalysed by ribonucleoside-diphosphate reductase subunit M1: RRM1; ribonucleoside-diphosphate reductase subunit M2: RRM2B, RRM2.
(6) dCDP => dCTP. ATP + dCDP <=> ADP + dCTP (R02326, EC 2.7.4.6). Catalysed by nucleoside-diphosphate kinase: NME7, NME4, NME3, NME2, 105750365, 105750810; adenylate/nucleoside-diphosphate kinase: AK9.
(7) New starting compound: UDP => dUDP. dUDP + Thioredoxin disulfide + H2O <=> Thioredoxin + UDP (R02018, EC 1.17.4.1). Catalysed by ribonucleoside-diphosphate reductase subunit M1: RRM1; ribonucleoside-diphosphate reductase subunit M2: RRM2B, RRM2.
(8) dUDP => dUTP. ATP + dUDP <=> ADP + dUTP (R02331, EC 2.7.4.6). Catalysed by nucleoside-diphosphate kinase: NME7, NME4, NME3, NME2, 105750365, 105750810; adenylate/nucleoside-diphosphate kinase: AK9.

Further reactions
D-Ribose 5-phosphate => 5-Phospho-alpha-D-ribose 1-diphosphate. ATP + D-Ribose 5-phosphate <=> AMP + 5-Phospho-alpha-D-ribose 1-diphosphate (R01049, EC 2.7.6.1). Catalysed by ribose-phosphate pyrophosphokinase: PRPS2 (100916906), 100928760.
1-(5'-Phosphoribosyl)-5-amino-4-imidazolecarboxamide <=> 5-Amino-4-imidazolecarboxyamide. 1-(5'-Phosphoribosyl)-5-amino-4-imidazolecarboxamide + Diphosphate <=> 5-Amino-4-imidazolecarboxyamide + 5-Phospho-alpha-D-ribose 1-diphosphate (R04378, EC 2.4.2.7). Catalysed by adenine phosphoribosyltransferase: APRT (100929450).
Hypoxanthine => IMP. IMP + Diphosphate <=> Hypoxanthine + 5-Phospho-alpha-D-ribose 1-diphosphate (R01132, EC 2.4.2.8). Catalysed by hypoxanthine phosphoribosyltransferase: HPRT1 (100926606), 100932781.
Adenine <=> Deoxyadenosine. Deoxyadenosine + Orthophosphate <=> Adenine + 2-Deoxy-D-ribose 1-phosphate (R02557, EC 2.4.2.1). Catalysed by purine-nucleoside phosphorylase: PNP.
Deoxyadenosine => dAMP. ATP + Deoxyadenosine <=> ADP + dAMP (R02089, EC 2.7.1.76). Catalysed by deoxycitidine/deoxyadenosine/deoxyguanosine kinase: DCK (100931780).
dAMP <=> dADP. ATP + dAMP <=> ADP + dADP (R01547, EC 2.7.4.3). Catalysed by adenylate kinase: 100915270, AK4, AK8, AK5, AK7, AK1, AK2; adenylate kinase: AK6; adenylate/nucleoside-diphosphate kinase: AK9.
dAMP <=> Deoxyadenosine. dAMP + H2O <=> Deoxyadenosine + Orthophosphate (R02088, EC 3.1.3.5, 3.1.3.89). Catalysed by 5'-nucleotidase: NT5C2, NT5C1A, 100920609, NT5C, NT5DC4, NT5C1B, NT5M; 5'-deoxynucleotidase: HDDC2 (100921436); 5'-nucleotidase: NT5E.
Deoxyadenosine => Deoxyinosine. Deoxyadenosine + H2O <=> Deoxyinosine + Ammonia (R02556, EC 3.5.4.4). Catalysed by adenosine deaminase: ADA; adenosine deaminase CECR1: ADA2.
Deoxyinosine <=> Hypoxanthine. Deoxyinosine + Orthophosphate <=> Hypoxanthine + 2-Deoxy-D-ribose 1-phosphate (R02748, EC 2.4.2.1). Catalysed by purine-nucleoside phosphorylase: PNP.
Adenine => 8-Hydroxyadenine. Adenine + NAD+ + H2O <=> 8-Hydroxyadenine + NADH + H+ (R12987, EC 1.17.1.4). Catalysed by xanthine dehydrogenase/oxidase: XDH.
8-Hydroxyadenine => 2,8-Dihydroxyadenine. 8-Hydroxyadenine + NAD+ + H2O <=> 2,8-Dihydroxyadenine + NADH + H+ (R12988, EC 1.17.1.4). Catalysed by xanthine dehydrogenase/oxidase: XDH.
8-Hydroxyadenine => 2,8-Dihydroxyadenine. 8-Hydroxyadenine + H2O + Oxygen <=> 2,8-Dihydroxyadenine + Hydrogen peroxide (R12990, EC 1.17.3.2). Catalysed by xanthine dehydrogenase/oxidase: XDH.
Adenine => 8-Hydroxyadenine. Adenine + H2O + Oxygen <=> 8-Hydroxyadenine + Hydrogen peroxide (R12989, EC 1.17.3.2). Catalysed by xanthine dehydrogenase/oxidase: XDH.
AMP <=> Adenine. AMP + Diphosphate <=> Adenine + 5-Phospho-alpha-D-ribose 1-diphosphate (R00190, EC 2.4.2.7). Catalysed by adenine phosphoribosyltransferase: APRT.
Adenosine <=> AMP. ATP + Adenosine <=> ADP + AMP (R00185, EC 2.7.1.20). Catalysed by adenosine kinase: ADK (100920667).
Adenosine <=> Adenine. Adenosine + Orthophosphate <=> Adenine + alpha-D-Ribose 1-phosphate (R01561, EC 2.4.2.1). Catalysed by purine-nucleoside phosphorylase: PNP; purine-nucleoside/S-methyl-5'-thioadenosine phosphorylase / adenosine deaminase: LACC1.
Xanthine => Xanthosine 5'-phosphate. Xanthosine 5'-phosphate + Diphosphate <=> Xanthine + 5-Phospho-alpha-D-ribose 1-diphosphate (R02142, EC 2.4.2.8). Catalysed by hypoxanthine phosphoribosyltransferase: HPRT1, 100932781.
Xanthosine 5'-phosphate => Xanthosine. Xanthosine 5'-phosphate + H2O <=> Xanthosine + Orthophosphate (R02719, EC 3.1.3.5). Catalysed by 5'-nucleotidase: NT5C2, NT5C1A, 100920609, NT5C, NT5DC4, NT5C1B, NT5M; 5'-nucleotidase: NT5E.
Xanthosine <=> Xanthine. Xanthosine + Orthophosphate <=> Xanthine + alpha-D-Ribose 1-phosphate (R02297, EC 2.4.2.1). Catalysed by purine-nucleoside phosphorylase: PNP.
ADP => AMP. ADP + H2O <=> AMP + Orthophosphate (R00122, EC 3.6.1.5). Catalysed by apyrase: ENTPD1 (100914154), ENTPD8 (100919726), ENTPD3 (100926510), 100932670.
P1,P4-Bis(5'-adenosyl)tetraphosphate => ATP. P1,P4-Bis(5'-adenosyl)tetraphosphate + H2O <=> ATP + AMP (R00184, EC 3.6.1.17). Catalysed by bis(5'-nucleosidyl)-tetraphosphatase: NUDT2 (100923669).
ATP => ADP. ATP + H2O <=> ADP + Orthophosphate (R00086, EC 3.6.1.15, 3.6.1.5, 3.6.1.-). Catalysed by adenosinetriphosphatase: ENTPD2 (100918425); apyrase: ENTPD1, ENTPD8, ENTPD3, 100932670; nucleoside-triphosphatase: NTPCR (100924835).
ATP => AMP. ATP + H2O <=> AMP + Diphosphate (R00087, EC 3.6.1.9). Catalysed by ectonucleotide pyrophosphatase/phosphodiesterase family member 1/3: ENPP3 (100927611), ENPP1 (100928132).
ATP => 3',5'-Cyclic AMP. ATP <=> 3',5'-Cyclic AMP + Diphosphate (R00089, EC 4.6.1.1). Catalysed by adenylate cyclase 1: ADCY1 (100922193); adenylate cyclase 2: ADCY2 (100922434); adenylate cyclase 3: ADCY3 (100925657); adenylate cyclase 4: ADCY4 (100920243); adenylate cyclase 6: ADCY6 (100932634); adenylate cyclase 7: ADCY7 (100929278); adenylate cyclase 8: ADCY8 (100923926); adenylate cyclase 9: ADCY9 (100926025); adenylate cyclase 10: ADCY10 (100913418).
3',5'-Cyclic AMP => AMP. 3',5'-Cyclic AMP + H2O <=> AMP (R00191, EC 3.1.4.17, 3.1.4.53). Catalysed by cAMP-specific phosphodiesterase 4: PDE4D (100915475), PDE4C (100927911), PDE4A (100931985), PDE4B (100934368); cGMP-inhibited 3',5'-cyclic phosphodiesterase B: PDE3B (100934547); dual 3',5'-cyclic-AMP and -GMP phosphodiesterase 11: PDE11A (100919404); calcium/calmodulin-dependent 3',5'-cyclic nucleotide phosphodiesterase: PDE1B (100920837), PDE1C (100924108), PDE1A (100926211); cGMP-dependent 3',5'-cyclic phosphodiesterase: PDE2A (100926997); high affinity cAMP-specific 3',5'-cyclic phosphodiesterase 7: PDE7B (100917698), PDE7A (100919475); high affinity cAMP-specific and IBMX-insensitive 3',5'-cyclic phosphodiesterase 8: PDE8B (100932935), PDE8A (100934646); cAMP and cAMP-inhibited cGMP 3',5'-cyclic phosphodiesterase 10: PDE10A (100930276); cGMP-inhibited 3',5'-cyclic phosphodiesterase A: PDE3A (100923530).
GMP => IMP. IMP + Ammonia + NADP+ <=> GMP + NADPH + H+ (R01134, EC 1.7.1.7). Catalysed by GMP reductase: GMPR (100916612), GMPR2 (100918417).
Guanine => GMP. GMP + Diphosphate <=> Guanine + 5-Phospho-alpha-D-ribose 1-diphosphate (R01229, EC 2.4.2.8). Catalysed by hypoxanthine phosphoribosyltransferase: HPRT1, 100932781.
GDP => GMP. GDP + H2O <=> GMP + Orthophosphate (R00328, EC 3.6.1.5, 3.6.1.6). Catalysed by apyrase: ENTPD1, ENTPD8, ENTPD3, 100932670; ectonucleoside triphosphate diphosphohydrolase 5/6: ENTPD5 (100934821), ENTPD6 (100935093); soluble calcium-activated nucleotidase 1: CANT1 (100934101); ectonucleoside triphosphate diphosphohydrolase 4: ENTPD4 (100914260).
dGTP => dGMP. dGTP + H2O <=> dGMP + Diphosphate (R01855, EC 3.6.1.-). Catalysed by XTP/dITP diphosphohydrolase: ITPA (100930122).
dGMP <=> Deoxyguanosine. dGMP + H2O <=> Deoxyguanosine + Orthophosphate (R01968, EC 3.1.3.5, 3.1.3.89). Catalysed by 5'-nucleotidase: NT5C2, NT5C1A, 100920609, NT5C, NT5DC4, NT5C1B, NT5M; 5'-deoxynucleotidase: HDDC2; 5'-nucleotidase: NT5E.
Deoxyguanosine <=> dGMP. ATP + Deoxyguanosine <=> ADP + dGMP (R01967, EC 2.7.1.113). Catalysed by deoxycitidine/deoxyadenosine/deoxyguanosine kinase: DCK; deoxyguanosine kinase: DGUOK (100916345).
dGMP <=> dGDP. ATP + dGMP <=> ADP + dGDP (R02090, EC 2.7.4.8). Catalysed by guanylate kinase: GUK1.
N6-Succino-2-amino-2'-deoxyadenylate => dZMP. N6-Succino-2-amino-2'-deoxyadenylate <=> dZMP + Fumarate (R12851, EC 4.3.2.2). Catalysed by adenylosuccinate lyase: ADSL.
dZMP => dZDP. dZMP + ATP <=> dZDP + ADP (R12852, EC 2.7.4.8). Catalysed by guanylate kinase: GUK1.
dZDP => dZTP. dZDP + ATP <=> dZTP + ADP (R12853, EC 2.7.4.6). Catalysed by nucleoside-diphosphate kinase: NME7, NME4, NME3, NME2, 105750365, 105750810.
Deoxyguanosine <=> Guanine. Deoxyguanosine + Orthophosphate <=> Guanine + 2-Deoxy-D-ribose 1-phosphate (R01969, EC 2.4.2.1). Catalysed by purine-nucleoside phosphorylase: PNP.
GTP => GDP. GTP + H2O <=> GDP + Orthophosphate (R00335, EC 3.6.1.5). Catalysed by apyrase: ENTPD1, ENTPD8, ENTPD3, 100932670.
GTP => GMP. GTP + H2O <=> GMP + Diphosphate (R00426, EC 3.6.1.9). Catalysed by ectonucleotide pyrophosphatase/phosphodiesterase family member 1/3: ENPP3, ENPP1.
Guanosine 3'-diphosphate 5'-triphosphate <=> Guanosine 3',5'-bis(diphosphate). Guanosine 3'-diphosphate 5'-triphosphate + H2O <=> Guanosine 3',5'-bis(diphosphate) + Orthophosphate (R03409, EC 3.6.1.11). Catalysed by exopolyphosphatase: PRUNE1 (116423427).
Guanosine 3',5'-bis(diphosphate) <=> GDP. Guanosine 3',5'-bis(diphosphate) + H2O <=> GDP + Diphosphate (R00336, EC 3.1.7.2). Catalysed by guanosine-3',5'-bis(diphosphate) 3'-pyrophosphohydrolase: HDDC3 (100923547).
GTP => 3',5'-Cyclic GMP. GTP <=> 3',5'-Cyclic GMP + Diphosphate (R00434, EC 4.6.1.1, 4.6.1.2). Catalysed by adenylate cyclase 1: ADCY1; adenylate cyclase 2: ADCY2; adenylate cyclase 3: ADCY3; adenylate cyclase 4: ADCY4; adenylate cyclase 6: ADCY6; adenylate cyclase 7: ADCY7; adenylate cyclase 8: ADCY8; adenylate cyclase 9: ADCY9; adenylate cyclase 10: ADCY10; guanylate cyclase soluble subunit alpha: GUCY1A1 (100928661), GUCY1A2 (100929308); guanylate cyclase soluble subunit beta: GUCY1B1 (100931427), 100932257; heat-stable enterotoxin receptor: GUCY2C (100925538); guanylate cyclase 2D/E: GUCY2D (100921433), 100932093; atrial natriuretic peptide receptor 1: NPR1 (100921526); atrial natriuretic peptide receptor 2: NPR2 (100932333); guanylate cyclase 2G: 105749254.
3',5'-Cyclic GMP => GMP. 3',5'-Cyclic GMP + H2O <=> GMP (R01234, EC 3.1.4.17, 3.1.4.35). Catalysed by rod cGMP-specific 3',5'-cyclic phosphodiesterase subunit alpha: PDE6A (100916160); cGMP-inhibited 3',5'-cyclic phosphodiesterase B: PDE3B; dual 3',5'-cyclic-AMP and -GMP phosphodiesterase 11: PDE11A; calcium/calmodulin-dependent 3',5'-cyclic nucleotide phosphodiesterase: PDE1B, PDE1C, PDE1A; rod cGMP-specific 3',5'-cyclic phosphodiesterase subunit beta: PDE6B (100928402); cone cGMP-specific 3',5'-cyclic phosphodiesterase subunit alpha': PDE6C (100917797); retinal rod rhodopsin-sensitive cGMP 3',5'-cyclic phosphodiesterase subunit delta: PDE6D (100925887); retinal rod rhodopsin-sensitive cGMP 3',5'-cyclic phosphodiesterase subunit gamma: PDE6G (100923353); retinal cone rhodopsin-sensitive cGMP 3',5'-cyclic phosphodiesterase subunit gamma: PDE6H (100926066); high affinity cGMP-specific 3',5'-cyclic phosphodiesterase 9: PDE9A (100932946); cGMP-specific 3',5'-cyclic phosphodiesterase: PDE5A (100916226); cGMP-dependent 3',5'-cyclic phosphodiesterase: PDE2A; cAMP and cAMP-inhibited cGMP 3',5'-cyclic phosphodiesterase 10: PDE10A; cGMP-inhibited 3',5'-cyclic phosphodiesterase A: PDE3A.
GTP => P1,P4-Bis(5'-guanosyl) tetraphosphate. P1,P4-Bis(5'-guanosyl) tetraphosphate + H2O <=> GTP + GMP (R01232, EC 3.6.1.17). Catalysed by bis(5'-nucleosidyl)-tetraphosphatase: NUDT2.
P1,P3-Bis(5'-adenosyl) triphosphate => ADP. P1,P3-Bis(5'-adenosyl) triphosphate + H2O <=> ADP + AMP (R00187, EC 3.6.1.29). Catalysed by bis(5'-adenosyl)-triphosphatase: FHIT (100923843); ectonucleotide pyrophosphatase/phosphodiesterase family member 4: ENPP4 (100915775).
ITP => IDP. ITP + H2O <=> IDP + Orthophosphate (R00719, EC 3.6.1.5). Catalysed by apyrase: ENTPD1, ENTPD8, ENTPD3, 100932670.
IDP <=> ITP. ATP + IDP <=> ADP + ITP (R00722, EC 2.7.4.6). Catalysed by nucleoside-diphosphate kinase: NME7, NME4, NME3, NME2, 105750365, 105750810; adenylate/nucleoside-diphosphate kinase: AK9.
ITP => IMP. ITP + H2O <=> IMP + Diphosphate (R00720, EC 3.6.1.66). Catalysed by XTP/dITP diphosphohydrolase: ITPA.
IDP => IMP. IDP + H2O <=> IMP + Orthophosphate (R00961, EC 3.6.1.5, 3.6.1.6, 3.6.1.64). Catalysed by apyrase: ENTPD1, ENTPD8, ENTPD3, 100932670; ectonucleoside triphosphate diphosphohydrolase 5/6: ENTPD5, ENTPD6; soluble calcium-activated nucleotidase 1: CANT1; ectonucleoside triphosphate diphosphohydrolase 4: ENTPD4; U8 snoRNA-decapping enzyme: NUDT16 (100921288).
ADP-ribose => D-Ribose 5-phosphate. ADP-ribose + H2O <=> AMP + D-Ribose 5-phosphate (R01054, EC 3.6.1.13, 3.6.1.53). Catalysed by manganese-dependent ADP-ribose/CDP-alcohol diphosphatase: ADPRM (100918137); ADP-ribose diphosphatase / 8-oxo-dGDP phosphatase / ADP-D-ribose pyrophosphorylase: NUDT5 (100926504); ADP-ribose diphosphatase: 100923345, NUDT9 (100927546).
alpha-D-Ribose 1-phosphate <=> D-Ribose 5-phosphate (R01057, EC 5.4.2.2, 5.4.2.7). Catalysed by phosphoglucomutase: PGM1 (100914385); phosphoglucomutase / phosphopentomutase: PGM2 (100934907).
P1,P4-Bis(5'-xanthosyl) tetraphosphate => XTP. P1,P4-Bis(5'-xanthosyl) tetraphosphate + H2O <=> XTP + Xanthosine 5'-phosphate (R02805, EC 3.6.1.17). Catalysed by bis(5'-nucleosidyl)-tetraphosphatase: NUDT2.
XTP => Xanthosine 5'-phosphate. XTP + H2O <=> Xanthosine 5'-phosphate + Diphosphate (R02720, EC 3.6.1.66). Catalysed by XTP/dITP diphosphohydrolase: ITPA.
dIDP <=> dITP. ATP + dIDP <=> ADP + dITP (R03530, EC 2.7.4.6). Catalysed by nucleoside-diphosphate kinase: NME7, NME4, NME3, NME2, 105750365, 105750810; adenylate/nucleoside-diphosphate kinase: AK9.
dITP => 2'-Deoxyinosine 5'-phosphate. dITP + H2O <=> 2'-Deoxyinosine 5'-phosphate + Diphosphate (R03531, EC 3.6.1.66). Catalysed by XTP/dITP diphosphohydrolase: ITPA.
dIDP => 2'-Deoxyinosine 5'-phosphate. dIDP + H2O <=> 2'-Deoxyinosine 5'-phosphate + Orthophosphate (R10235, EC 3.6.1.64). Catalysed by U8 snoRNA-decapping enzyme: NUDT16.
Sulfate => Adenylyl sulfate. ATP + Sulfate <=> Diphosphate + Adenylyl sulfate (R00529, EC 2.7.7.4). Catalysed by 3'-phosphoadenosine 5'-phosphosulfate synthase: PAPSS2 (100927713), PAPSS1 (100933857).
Adenylyl sulfate => 3'-Phosphoadenylyl sulfate. ATP + Adenylyl sulfate <=> ADP + 3'-Phosphoadenylyl sulfate (R00509, EC 2.7.1.25). Catalysed by 3'-phosphoadenosine 5'-phosphosulfate synthase: PAPSS2, PAPSS1.

Compounds on the reference map, across all species
ATP; ADP; CO2; Ammonia; AMP; GDP; Glycine; DNA; GTP; RNA; Glyoxylate; 3'-Phosphoadenylyl sulfate; Adenosine 3',5'-bisphosphate; Sulfate; L-Glutamine; ITP; Urea; IDP; D-Ribose 5-phosphate; 5-Phospho-alpha-D-ribose 1-diphosphate; IMP; dATP; GMP; Adenine; Carbamoyl phosphate; dADP; Oxalate; Adenosine; Adenylyl sulfate; Guanine; Hypoxanthine; dGTP; HCO3-; Inosine; ADP-ribose; Deoxyguanosine; dAMP; dGDP; dGMP; Urate; Xanthine; Guanosine; Allantoate; Deoxyadenosine; 3',5'-Cyclic AMP; (S)-Ureidoglycolate; alpha-D-Ribose 1-phosphate; Xanthosine 5'-phosphate; XTP; Oxalureate; 3',5'-Cyclic GMP; Guanosine 3',5'-bis(diphosphate); P1,P4-Bis(5'-adenosyl)tetraphosphate; P1,P4-Bis(5'-guanosyl) tetraphosphate; dIDP; dITP; 3'-AMP; Oxamate; Xanthosine; (S)-Ureidoglycine; (R)(-)-Allantoin; (S)-Allantoin; 2',3'-Cyclic AMP; N-Formiminoglycine; 5-Phosphoribosylamine; Aminoimidazole ribotide; Adenosine tetraphosphate; Inosine 5'-tetraphosphate; N6-(1,2-Dicarboxyethyl)-AMP; 5'-Phosphoribosylglycinamide; 5-Amino-4-imidazolecarboxyamide; 5'-Phosphoribosyl-N-formylglycinamide; P1,P4-Bis(5'-xanthosyl) tetraphosphate; Guanosine 3'-diphosphate 5'-triphosphate; 2-(Formamido)-N1-(5'-phosphoribosyl)acetamidine; 1-(5'-Phosphoribosyl)-5-amino-4-imidazolecarboxamide; 1-(5'-Phosphoribosyl)-5-formamido-4-imidazolecarboxamide; 1-(5-Phospho-D-ribosyl)-5-amino-4-imidazolecarboxylate; 1-(5'-Phosphoribosyl)-5-amino-4-(N-succinocarboxamide)-imidazole; 5-Aminoimidazole; Deoxyinosine; Urate-3-ribonucleoside; 5-Ureido-4-imidazole carboxylate; 5-Amino-4-imidazole carboxylate; Acetyl adenylate; Guanosine 3'-phosphate; 2',3'-Cyclic GMP; Imidazolone; 2'-Deoxyinosine 5'-phosphate; P1,P3-Bis(5'-adenosyl) triphosphate; 5'-Benzoylphosphoadenosine; 5'-Butyrylphosphoinosine; 5-Hydroxyisourate; 5-Hydroxy-2-oxo-4-ureido-2,5-dihydro-1H-imidazole-5-carboxylate; 5-Carboxyamino-1-(5-phospho-D-ribosyl)imidazole; N6-Succino-2-amino-2'-deoxyadenylate; dZMP; dZDP; dZTP; 8-Hydroxyadenine; 2,8-Dihydroxyadenine

Modules complete in this genome
De novo purine biosynthesis, PRPP + glutamine => IMP (M00048)
Adenine ribonucleotide biosynthesis, IMP => ADP,ATP (M00049)
Guanine ribonucleotide biosynthesis, IMP => GDP,GTP (M00050)
Deoxyribonucleotide biosynthesis, ADP/GDP/CDP/UDP => dATP/dGTP/dCTP/dUTP (M00053)
PRPP biosynthesis, ribose-5P => PRPP (M00005)
Purine degradation, xanthine => urea (M00546)
Guanine ribonucleotide degradation, GMP => Urate (M00959)
Adenine ribonucleotide degradation, AMP => Urate (M00958)

Related pathways
Pentose phosphate pathway; Arginine biosynthesis; Alanine, aspartate and glutamate metabolism; Glycine, serine and threonine metabolism; Histidine metabolism; Glyoxylate and dicarboxylate metabolism; Thiamine metabolism; Riboflavin metabolism; Folate biosynthesis
